Organism: Punica granatum
Source: MapMan bin assignment (PLAZA 5.0)

Genes assigned to this bin (1):
- PGR102G2823

MapMan bin: DNA damage response > homologous recombination repair (HR) > single-strand annealing (SSA) pathway > protein factor (RAD51B)
Identifier: 14.3.8.1
Parent bin: DNA damage response > homologous recombination repair (HR) > single-strand annealing (SSA) pathway
